Organism: Mesoplasma syrphidae. Proteins placed by automatic annotation (unreviewed entries).

Member: thymidylate synthase (EC 2.1.1.45). Genes: thyA (CXP39_01885, A0A2K9BJU3)
  dUMP + (6R)-5,10-methylene-5,6,7,8-tetrahydrofolate = 7,8-dihydrofolate + dTMP [RHEA:12104]

Pathway: dTTP biosynthesis (pyrimidine metabolism) in Mesoplasma syrphidae.
